AMP biosynthesis via salvage pathway in Halorhabdus tiamatea SARL4B

Class: Purine metabolism. Proteins placed by automatic annotation (unreviewed entries).

Sub-pathway: AMP from ADP
Step 1 of 1: adenylate kinase (EC 2.7.4.3). Genes: adk (HTIA_1925, F7PKQ9)
  AMP + ATP = 2 ADP [RHEA:12973]
